Aromatic amino acid biosynthesis in Pseudazoarcus pumilus SY39

Genome GCF_002872475.1 (Betaproteobacteria); 17 of 23 orthologous groups present.

- AroG1, 3-deoxy-D-arabino-heptulosonate 7-phosphate (DAHP) synthase (COG0722; EC 2.5.1.54): C0099_RS06875 (WP_102248414.1, 361 aa), C0099_RS08090 (WP_102246959.1, 359 aa)
  D-erythrose 4-phosphate + phosphoenolpyruvate + H2O = 7-phospho-2-dehydro-3-deoxy-D-arabino-heptonate + phosphate
- AroB, 3-dehydroquinate synthetase (COG0337; EC 4.2.3.4): C0099_RS00710 (WP_102245656.1, 360 aa)
  7-phospho-2-dehydro-3-deoxy-D-arabino-heptonate = 3-dehydroquinate + phosphate
- AroQ, 3-dehydroquinate dehydratase (COG0757; EC 4.2.1.10): C0099_RS12370 (WP_228151697.1, 163 aa)
  3-dehydroquinate = 3-dehydroshikimate + H2O
- AroE, Shikimate 5-dehydrogenase (COG0169; EC 1.1.1.25): C0099_RS02755 (WP_102246035.1, 277 aa)
  shikimate + NADP(+) = 3-dehydroshikimate + NADPH + H(+)
- AroK, Shikimate kinase (COG0703; EC 2.7.1.71): C0099_RS00705 (WP_269807776.1, 187 aa)
  shikimate + ATP = 3-phosphoshikimate + ADP + H(+)
- AroA, 5-enolpyruvylshikimate-3-phosphate synthase (COG0128; EC 2.5.1.19): C0099_RS06320 (WP_102246658.1, 649 aa)
  3-phosphoshikimate + phosphoenolpyruvate = 5-O-(1-carboxyvinyl)-3-phosphoshikimate + phosphate
- AroC, Chorismate synthase (COG0082; EC 4.2.3.5): C0099_RS07140 (WP_102246794.1, 377 aa)
  5-O-(1-carboxyvinyl)-3-phosphoshikimate = chorismate + phosphate
- PheA, Chorismate mutase (COG1605; EC 5.4.99.5): C0099_RS06305 (WP_102246655.1, 354 aa)
  chorismate = prephenate
- PheA2, Prephenate dehydratase (COG0077; EC 4.2.1.51): C0099_RS06305 (WP_102246655.1, 354 aa)
  prephenate + H(+) = 3-phenylpyruvate + CO2 + H2O
- TyrA, Prephenate dehydrogenase (COG0287; EC 1.3.1.12): C0099_RS06315 (WP_102246657.1, 297 aa)
  prephenate + NAD(+) = 3-(4-hydroxyphenyl)pyruvate + CO2 + NADH
- TrpE, Anthranilate/para-aminobenzoate synthases component I (COG0147): C0099_RS06110 (WP_102246621.1, 495 aa), C0099_RS07720 (WP_102246896.1, 593 aa)
- PabA, Anthranilate/para-aminobenzoate synthase component II (glutamine amidotransferase) (COG0512): C0099_RS06125 (WP_102246624.1, 191 aa)
- TrpD, Anthranilate phosphoribosyltransferase glycosyltransferase domain (COG0547; EC 2.4.2.18): C0099_RS03210 (WP_102246114.1, 306 aa), C0099_RS06130 (WP_102246625.1, 347 aa)
  N-(5-phospho-beta-D-ribosyl)anthranilate + diphosphate = 5-phospho-alpha-D-ribose 1-diphosphate + anthranilate
- TrpF, Phosphoribosylanthranilate isomerase (COG0135; EC 5.3.1.24): C0099_RS07195 (WP_102246804.1, 208 aa)
  N-(5-phospho-beta-D-ribosyl)anthranilate = 1-(2-carboxyphenylamino)-1-deoxy-D-ribulose 5-phosphate
- TrpC, Indole-3-glycerol phosphate synthase (COG0134; EC 4.1.1.48): C0099_RS06135 (WP_102246626.1, 265 aa)
  1-(2-carboxyphenylamino)-1-deoxy-D-ribulose 5-phosphate + H(+) = (1S,2R)-1-C-(indol-3-yl)glycerol 3-phosphate + CO2 + H2O
- TrpA, Tryptophan synthase alpha chain (COG0159; EC 4.2.1.20): C0099_RS07205 (WP_102246806.1, 271 aa)
  (1S,2R)-1-C-(indol-3-yl)glycerol 3-phosphate + L-serine = D-glyceraldehyde 3-phosphate + L-tryptophan + H2O
- TrpB, Tryptophan synthase beta chain (COG0133; EC 4.2.1.20): C0099_RS07200 (WP_102246805.1, 403 aa)
  (1S,2R)-1-C-(indol-3-yl)glycerol 3-phosphate + L-serine = D-glyceraldehyde 3-phosphate + L-tryptophan + H2O
Not found in this genome: AroGA (COG2876), AroG2 (COG3200), AroD (COG0710), AroK2 (COG1685), AroH (COG4401), TrpB2 (COG1350)
